Organism: Corynebacterium lactis RW2-5. Proteins placed by automatic annotation (unreviewed entries).

Sub-pathway: betaine aldehyde from choline (cytochrome c reductase route)
Step 1 of 1: choline dehydrogenase (EC 1.1.99.1). Genes: CLAC_11735 (A0A0K2H2H6)
  choline + A = betaine aldehyde + AH2 [RHEA:17433]

Pathway: betaine biosynthesis via choline pathway (amine and polyamine biosynthesis) in Corynebacterium lactis RW2-5.
